Protoporphyrin-IX biosynthesis in Vibrio tapetis subsp. tapetis

Class: Porphyrin-containing compound metabolism. Proteins placed by automatic annotation (unreviewed entries).

Sub-pathway: 5-aminolevulinate from L-glutamyl-tRNA(Glu)
Step 1 of 2: glutamyl-tRNA reductase (EC 1.2.1.70). Genes: hemA (VTAP4600_A1412, A0A2N8ZBX0)
  (S)-4-amino-5-oxopentanoate + tRNA(Glu) + NADP(+) = L-glutamyl-tRNA(Glu) + NADPH + H(+) [RHEA:12344]
Step 2 of 2: glutamate-1-semialdehyde 2,1-aminomutase (EC 5.4.3.8). Genes: hemL (VTAP4600_A1607, A0A2N8ZCF9)
  (S)-4-amino-5-oxopentanoate = 5-aminolevulinate [RHEA:14265]

Sub-pathway: coproporphyrinogen-III from 5-aminolevulinate
Step 1 of 4: porphobilinogen synthase (EC 4.2.1.24). Genes: hemB (VTAP4600_A3143, A0A2N8ZGR9)
  2 5-aminolevulinate = porphobilinogen + 2 H2O + H(+) [RHEA:24064]
Step 2 of 4: hydroxymethylbilane synthase (EC 2.5.1.61). Genes: hemC (VTAP4600_A3375, A0A2N8ZHE5)
  4 porphobilinogen + H2O = hydroxymethylbilane + 4 NH4(+) [RHEA:13185]
Step 3 of 4: uroporphyrinogen-III synthase (EC 4.2.1.75). Genes: hemD (VTAP4600_A3374, A0A2N8ZHD8)
  hydroxymethylbilane = uroporphyrinogen III + H2O [RHEA:18965]
Step 4 of 4: uroporphyrinogen decarboxylase (EC 4.1.1.37). Genes: hemE (VTAP4600_A2916, A0A2N8ZG39)
  uroporphyrinogen III + 4 H(+) = coproporphyrinogen III + 4 CO2 [RHEA:19865]

Sub-pathway: protoporphyrinogen-IX from coproporphyrinogen-III (AdoMet route)
Step 1 of 1: coproporphyrinogen dehydrogenase (EC 1.3.98.3). Genes: hemN (VTAP4600_A3136, A0A2N8ZGR1)
  coproporphyrinogen III + 2 S-adenosyl-L-methionine = protoporphyrinogen IX + 2 5'-deoxyadenosine + 2 L-methionine + 2 CO2 [RHEA:15425]

Sub-pathway: protoporphyrinogen-IX from coproporphyrinogen-III (O2 route)
Step 1 of 1: coproporphyrinogen oxidase (EC 1.3.3.3). Genes: hemF (VTAP4600_A3324, A0A2N8ZHA9)
  coproporphyrinogen III + O2 + 2 H(+) = protoporphyrinogen IX + 2 CO2 + 2 H2O [RHEA:18257]

Sub-pathway: protoporphyrin-IX from protoporphyrinogen-IX
Step 1 of 1: protoporphyrinogen IX dehydrogenase (quinone) (EC 1.3.5.3). Genes: hemG (VTAP4600_A3242, A0A2N8ZH21)
  protoporphyrinogen IX + 3 a quinone = protoporphyrin IX + 3 a quinol [RHEA:65032]
  protoporphyrinogen IX + 3 a ubiquinone = protoporphyrin IX + 3 a ubiquinol [RHEA:63936]
  protoporphyrinogen IX + 3 a menaquinone = protoporphyrin IX + 3 a menaquinol [RHEA:27409]
